Pathway: Fructose and mannose metabolism - Myotis brandtii (Brandt's bat)
KEGG pathway myb00051
Organism: Myotis brandtii (Brandt's bat) (Eukaryotes > Animals > Mammals > Chiroptera)
Derived from the reference map by orthology, which does not show that the pathway is active here.
Class: Metabolism > Carbohydrate metabolism

## GDP-Man biosynthesis, Man => GDP-Man (module M01015, complete in this genome)
(1) D-Mannose => D-Mannose 6-phosphate. ATP + D-Mannose <=> ADP + D-Mannose 6-phosphate (R01326, EC 2.7.1.1). Catalysed by hexokinase: HK1 (102243213), HK2 (102246049), HK3 (102259488), HKDC1 (102263651).
(2) D-Mannose 6-phosphate <=> D-Mannose 1-phosphate (R01818, EC 5.4.2.8). Catalysed by phosphomannomutase: PMM2 (102243283), PMM1 (102257516).
(3) D-Mannose 1-phosphate => GDP-mannose. GTP + D-Mannose 1-phosphate <=> Diphosphate + GDP-mannose (R00885, EC 2.7.7.13). Catalysed by mannose-1-phosphate guanylyltransferase: GMPPA (102239793), GMPPB (102261763).

## GDP-L-Fuc biosynthesis, GDP-Man => GDP-L-Fuc (module M01016, complete in this genome)
(1) GDP-mannose => GDP-4-dehydro-6-deoxy-D-mannose. GDP-mannose <=> GDP-4-dehydro-6-deoxy-D-mannose + H2O (R00888, EC 4.2.1.47). Catalysed by GDPmannose 4,6-dehydratase: GMDS (102241965).
(2) GDP-4-dehydro-6-deoxy-D-mannose => GDP-L-fucose. GDP-L-fucose + NADP+ <=> GDP-4-dehydro-6-deoxy-D-mannose + NADPH + H+ (R05692, EC 1.1.1.271). Catalysed by GDP-L-fucose synthase: GFUS (102246004).

## Further reactions
* D-Fructose 6-phosphate <=> D-Mannose 6-phosphate. D-Mannose 6-phosphate <=> D-Fructose 6-phosphate (R00772, EC 5.3.1.8). Catalysed by mannose-6-phosphate isomerase: MPI (102259674).
* D-Fructose => D-Fructose 6-phosphate. ATP + D-Fructose <=> ADP + D-Fructose 6-phosphate (R00760, EC 2.7.1.1). Catalysed by hexokinase: HK1, HK2, HK3, HKDC1.
* D-Fructose 6-phosphate => D-Fructose 1,6-bisphosphate. ATP + D-Fructose 6-phosphate <=> ADP + D-Fructose 1,6-bisphosphate (R00756, EC 2.7.1.11). Catalysed by 6-phosphofructokinase 1: PFKM (102253839), PFKP (102259510), PFKL (102260571).
* D-Fructose 1,6-bisphosphate => D-Fructose 6-phosphate. D-Fructose 1,6-bisphosphate + H2O <=> D-Fructose 6-phosphate + Orthophosphate (R00762, EC 3.1.3.11). Catalysed by fructose-1,6-bisphosphatase I: FBP2 (102252217), FBP1 (102252805), 102259613.
* D-Fructose 1,6-bisphosphate <=> D-Glyceraldehyde 3-phosphate. D-Fructose 1,6-bisphosphate <=> Glycerone phosphate + D-Glyceraldehyde 3-phosphate (R01068, EC 4.1.2.13). Catalysed by fructose-bisphosphate aldolase, class I: ALDOC (102242481), ALDOB (102248786), 102256526, ALDOA (102256561).
* D-Glyceraldehyde 3-phosphate <=> Glycerone phosphate (R01015, EC 5.3.1.1). Catalysed by triosephosphate isomerase (TIM): TPI1 (102260642), 102263441.
* beta-D-Fructose 2,6-bisphosphate => D-Fructose 6-phosphate. beta-D-Fructose 2,6-bisphosphate + H2O <=> D-Fructose 6-phosphate + Orthophosphate (R00763, EC 3.1.3.46). Catalysed by 6-phosphofructo-2-kinase / fructose-2,6-biphosphatase 3: PFKFB3 (102246760); fructose-2,6-bisphosphatase: TIGAR (102254814); 6-phosphofructo-2-kinase / fructose-2,6-biphosphatase 1: PFKFB1 (102243896); 6-phosphofructo-2-kinase / fructose-2,6-biphosphatase 2: PFKFB2 (102242434); 6-phosphofructo-2-kinase / fructose-2,6-biphosphatase 4: PFKFB4 (102256384).
* D-Fructose => D-Fructose 1-phosphate. ATP + D-Fructose <=> ADP + D-Fructose 1-phosphate (R00866, EC 2.7.1.3). Catalysed by ketohexokinase: KHK (102258355).
* D-Fructose 1-phosphate <=> Glycerone phosphate + D-Glyceraldehyde (R02568, EC 4.1.2.13). Catalysed by fructose-bisphosphate aldolase, class I: ALDOC, ALDOB, 102256526, ALDOA.
* D-Glyceraldehyde => D-Glyceraldehyde 3-phosphate. ATP + D-Glyceraldehyde <=> ADP + D-Glyceraldehyde 3-phosphate (R01059, EC 2.7.1.28). Catalysed by triose/dihydroxyacetone kinase / FAD-AMP lyase (cyclizing): TKFC (102255909).
* beta-D-Fructose 2,6-bisphosphate => beta-D-Fructose 6-phosphate. beta-D-Fructose 2,6-bisphosphate + H2O <=> beta-D-Fructose 6-phosphate + Orthophosphate (R02731, EC 3.1.3.46). Catalysed by 6-phosphofructo-2-kinase / fructose-2,6-biphosphatase 3: PFKFB3; fructose-2,6-bisphosphatase: TIGAR.
* D-Sorbitol <=> D-Fructose. D-Sorbitol + NAD+ <=> D-Fructose + NADH + H+ (R00875, EC 1.1.1.14). Catalysed by L-iditol 2-dehydrogenase: SORD (102253534).
* D-Sorbitol <=> alpha-D-Glucose. D-Sorbitol + NADP+ <=> alpha-D-Glucose + NADPH + H+ (R01787, EC 1.1.1.21). Catalysed by aldehyde reductase: AKR1B10 (102254354), AKR1B1 (102256742).
* L-Fucose => L-Fucose 1-phosphate. ATP + L-Fucose <=> ADP + L-Fucose 1-phosphate (R03161, EC 2.7.1.52). Catalysed by fucokinase: FCSK (102253257).
* L-Fucose 1-phosphate <=> GDP-L-fucose. GTP + L-Fucose 1-phosphate <=> Diphosphate + GDP-L-fucose (R01951, EC 2.7.7.30). Catalysed by fucose-1-phosphate guanylyltransferase: FPGT (102249837).
* L-Fuconate => 2-Dehydro-3-deoxy-L-fuconate. L-Fuconate <=> 2-Dehydro-3-deoxy-L-fuconate + H2O (R03688, EC 4.2.1.68). Catalysed by L-fuconate dehydratase: ENOSF1 (102255550).
* alpha-L-Fucopyranose <=> beta-L-Fucopyranose (R10764, EC 5.1.3.29). Catalysed by L-fucose mutarotase: FUOM (102258963).

## Modules complete in this genome
* GDP-L-Fuc biosynthesis, GDP-Man => GDP-L-Fuc (M01016)
* GDP-Man biosynthesis, Man => GDP-Man (M01015)
* GDP-Man biosynthesis, Fru-6P => GDP-Man (M01000)
